EMBL GEMs uncultured Termite group 1 bacterium phylotype Rs D17: Nucleotide Metabolism
Organism: uncultured Termite group 1 bacterium phylotype Rs D17
4 reactions and 4 genes.
The model file names no subsystems; reactions are grouped by the subsystem or pathway that their identifiers have in BiGG, VMH, KEGG or MetaCyc, so a group may be only a fragment of its pathway.

reaction | equation | compartment | EC | gene rule | PMID
Adenylate kinase (Inorganic triphosphate) | AMP + Inorganic triphosphate <-> ADP + Diphosphate | cytosol | 2.7.4.3 | WP_015423114.1 | -
CMP deaminase | CMP + H+ + H2O -> Ammonium + UMP | cytosol | 3.5.4.12 | WP_015423258.1 | -
CTP synthase  NH3 | ATP + Ammonium + UTP -> ADP + CTP + 2 H+ + Phosphate | cytosol | 6.3.4.2 | WP_015423268.1 | -
5-Methylcytosine aminohydrolase | H+ + H2O + 5-Methylcytosine <-> Ammonium + Thymine | cytosol | 3.5.4.1 | WP_015423594.1 | -

Genes: WP_015423114.1, WP_015423258.1, WP_015423268.1, WP_015423594.1